One subsystem of EMBL GEMs Muricauda antarctica CGMCC 1 12174, a genome-scale metabolic model of Muricauda antarctica CGMCC 1 12174: 66 reactions and 5 genes.
The model file names no subsystems; reactions are grouped by the subsystem or pathway that their identifiers have in BiGG, VMH, KEGG or MetaCyc, so a group may be only a fragment of its pathway.

1. 5-Dehydro-D-gluconate transport via diffusion (extracellular to periplasm)
   5-Dehydro-D-gluconate [extracellular space] ⇌ 5-Dehydro-D-gluconate [periplasm]

2. Acetate transport via diffusion (extracellular to periplasm)
   Acetate [extracellular space] ⇌ Acetate [periplasm]
   Genes: WP_072876997.1 or WP_072878674.1

3. L-asparagine transport via diffusion (extracellular to periplasm)
   L-Asparagine [extracellular space] ⇌ L-Asparagine [periplasm]

4. Butyrate transport via diffusion (extracellular to periplasm)
   Butyrate (n-C4:0) [extracellular space] ⇌ Butyrate (n-C4:0) [periplasm]
   Genes: WP_072876997.1 or WP_072878674.1

5. Calcium (Ca+2) transport via diffusion (extracellular to periplasm), EC 3.6.3.8
   Calcium [extracellular space] ⇌ Calcium [periplasm]
   Genes: WP_072876997.1 or WP_072878674.1

6. Cadmium (Cd+2) transport via diffusion (extracellular to periplasm)
   Cadmium [extracellular space] ⇌ Cadmium [periplasm]
   Genes: WP_072876997.1 or WP_072878674.1

7. L-Cysteinylglycine transport via diffusion (extracellular to periplasm)
   Cys-Gly [extracellular space] ⇌ Cys-Gly [periplasm]

8. Chloride (Cl-1) transport via diffusion (extracellular to periplasm)
   Chloride [extracellular space] ⇌ Chloride [periplasm]
   Genes: WP_072876997.1 or WP_072878674.1

9. CO2 transport via diffusion (extracellular to periplasm)
   CO2 [extracellular space] ⇌ CO2 [periplasm]
   Genes: WP_072876997.1 or WP_072878674.1

10. Cobalt (Co+2) transport via diffusion (extracellular to periplasm)
   Co2+ [extracellular space] ⇌ Co2+ [periplasm]
   Genes: WP_072876997.1 or WP_072878674.1

11. Copper (Cu+2) transport via diffusion (extracellular to periplasm)
   Cu2+ [extracellular space] ⇌ Cu2+ [periplasm]
   Genes: WP_072876997.1 or WP_072878674.1

12. Copper (Cu+1) transport via diffusion (extracellular to periplasm)
   Cu+ [extracellular space] ⇌ Cu+ [periplasm]
   Genes: WP_072876997.1 or WP_072878674.1

13. L-cysteine transport via diffusion (extracellular to periplasm)
   L-Cysteine [extracellular space] ⇌ L-Cysteine [periplasm]

14. D-Alanine transport via diffusion (extracellular to periplasm)
   D-Alanine [extracellular space] ⇌ D-Alanine [periplasm]

15. D-arabinose transport via diffusion (extracellular to periplasm)
   D Arabinose [extracellular space] ⇌ D Arabinose [periplasm]
   Genes: WP_072875996.1

16. Decanoate transport via diffusion (extracellular to periplasm)
   Decanoate (n-C10:0) [extracellular space] ⇌ Decanoate (n-C10:0) [periplasm]

17. Ethanol transport via diffusion (extracellular to periplasm)
   Ethanol [extracellular space] ⇌ Ethanol [periplasm]
   Genes: WP_072876997.1 or WP_072878674.1

18. Iron (II) transport via diffusion (extracellular to periplasm)
   Fe2+ [extracellular space] ⇌ Fe2+ [periplasm]
   Genes: WP_072876997.1 or WP_072878674.1

19. Iron (III) transport via diffusion (extracellular to periplasm)
   Fe3+ [extracellular space] ⇌ Fe3+ [periplasm]
   Genes: WP_072876997.1 or WP_072878674.1

20. Formate transport via diffusion (extracellular to periplasm)
   Formate [extracellular space] ⇌ Formate [periplasm]
   Genes: WP_072876997.1 or WP_072878674.1

21. L-fucose transport via diffusion (extracellular to periplasm)
   L-Fucose [extracellular space] ⇌ L-Fucose [periplasm]

22. Glycero-3-phosphoethanolamine transport via diffusion (extracellular to periplasm)
   Sn-Glycero-3-phosphoethanolamine [extracellular space] ⇌ Sn-Glycero-3-phosphoethanolamine [periplasm]

23. D-galactose transport via diffusion (extracellular to periplasm)
   D-Galactose [extracellular space] ⇌ D-Galactose [periplasm]

24. D-galacturonate transport via diffusion (extracellular to periplasm)
   D-Galacturonate [extracellular space] ⇌ D-Galacturonate [periplasm]
   Genes: WP_072876997.1 or WP_072878674.1

25. Glucose transport via diffusion (extracellular to periplasm)
   D-Glucose [extracellular space] ⇌ D-Glucose [periplasm]

26. D-glucuronat transport via diffusion (extracellular to periplasm)
   D-Glucuronate [extracellular space] ⇌ D-Glucuronate [periplasm]
   Genes: WP_072876997.1 or WP_072878674.1

27. L-glutamine transport via diffusion (extracellular to periplasm)
   L-Glutamine [extracellular space] ⇌ L-Glutamine [periplasm]

28. Glycerol transport via diffusion (extracellular to periplasm)
   Glycerol [extracellular space] ⇌ Glycerol [periplasm]
   Genes: WP_072876997.1 or WP_072878674.1

29. Glutathione transport via diffusion (extracellular to periplasm)
   Reduced glutathione [extracellular space] ⇌ Reduced glutathione [periplasm]

30. H2O transport via diffusion (extracellular to periplasm)
   H2O [extracellular space] ⇌ H2O [periplasm]
   Genes: WP_072876997.1 or WP_072878674.1 or WP_072879642.1 or WP_083569785.1 (can also be spontaneous)

31. Hydrogen transport via diffusion (extracellular to periplasm)
   H2 [extracellular space] ⇌ H2 [periplasm]
   Genes: WP_072876997.1 or WP_072878674.1

32. Proton transport via diffusion (extracellular to periplasm)
   H+ [extracellular space] ⇌ H+ [periplasm]
   Genes: WP_072876997.1 or WP_072878674.1

33. Hexanoate transport via diffusion (extracellular to periplasm)
   Hexanoate (n-C6:0) [extracellular space] ⇌ Hexanoate (n-C6:0) [periplasm]

34. Hypoxanthine transport via diffusion (extracellular to periplasm)
   Hypoxanthine [extracellular space] ⇌ Hypoxanthine [periplasm]
   Genes: WP_072876997.1 or WP_072878674.1

35. Citrate transport via diffusion extracellular to periplasm
   Isocitrate [extracellular space] ⇌ Isocitrate [periplasm]

36. L-idonate transport via diffusion (extracellular to periplasm)
   L-Idonate [extracellular space] ⇌ L-Idonate [periplasm]

37. L-isoleucine transport via diffusion (extracellular to periplasm)
   L-Isoleucine [extracellular space] ⇌ L-Isoleucine [periplasm]
   Genes: WP_072876997.1 or WP_072878674.1

38. Inositol transport via diffusion (extracellular to periplasm)
   Myo-Inositol [extracellular space] ⇌ Myo-Inositol [periplasm]

39. Potassium transport via diffusion (extracellular to periplasm)
   Potassium [extracellular space] ⇌ Potassium [periplasm]
   Genes: WP_072876997.1 or WP_072878674.1

40. L-alanyl-D-glutamate transport via diffusion (extracellular to periplasm)
   L-alanine-D-glutamate [extracellular space] ⇌ L-alanine-D-glutamate [periplasm]

41. L-alanyl-L-glutamate transport via diffusion (extracellular to periplasm)
   L-alanine-L-glutamate [extracellular space] ⇌ L-alanine-L-glutamate [periplasm]

42. L-leucine transport via diffusion (extracellular to periplasm)
   L-Leucine [extracellular space] ⇌ L-Leucine [periplasm]
   Genes: WP_072876997.1 or WP_072878674.1

43. L-lysine transport via diffusion (extracellular to periplasm)
   L-Lysine [extracellular space] ⇌ L-Lysine [periplasm]
   Genes: WP_072876997.1 or WP_072878674.1

44. Methanol transport via diffusion (extracellular to periplasm)
   Methanol [extracellular space] ⇌ Methanol [periplasm]
   Genes: WP_072876997.1 or WP_072878674.1

45. Magnesium (Mg+2) transport via diffusion (extracellular to periplasm)
   Magnesium [extracellular space] ⇌ Magnesium [periplasm]
   Genes: WP_072876997.1 or WP_072878674.1

46. Manganese (Mn+2) transport via diffusion (extracellular to periplasm)
   Mn2+ [extracellular space] ⇌ Mn2+ [periplasm]
   Genes: WP_072876997.1 or WP_072878674.1

47. Nitrious oxide transport via diffusion (extracellular to periplasm)
   Nitrous oxide [extracellular space] ⇌ Nitrous oxide [periplasm]

48. Sodium transport via diffusion (extracellular to periplasm)
   Sodium [extracellular space] ⇌ Sodium [periplasm]
   Genes: WP_072876997.1 or WP_072878674.1

49. Ammonia transport via diffusion (extracellular to periplasm)
   Ammonium [extracellular space] ⇌ Ammonium [periplasm]
   Genes: WP_072876997.1 or WP_072878674.1 (can also be spontaneous)

50. Nickel transport via diffusion (extracellular to periplasm)
   Nickel [extracellular space] ⇌ Nickel [periplasm]
   Genes: WP_072876997.1 or WP_072878674.1

51. Nitrite transport via diffusion (extracellular to periplasm)
   Nitrite [extracellular space] ⇌ Nitrite [periplasm]
   Genes: WP_072876997.1 or WP_072878674.1

52. Nitrate transport via diffusion (extracellular to periplasm)
   Nitrate [extracellular space] ⇌ Nitrate [periplasm]
   Genes: WP_072876997.1 or WP_072878674.1

53. Octanoate transport via diffusion (extracellular to periplasm)
   Octanoate (n-C8:0) [extracellular space] ⇌ Octanoate (n-C8:0) [periplasm]

54. Phosphate transport via diffusion (extracellular to periplasm)
   Phosphate [extracellular space] ⇌ Phosphate [periplasm]
   Genes: WP_072876997.1 or WP_072878674.1

55. Propionate transport via diffusion
   Propionate (n-C3:0) [extracellular space] ⇌ Propionate (n-C3:0) [periplasm]
   Genes: WP_072876997.1 or WP_072878674.1

56. L-proline transport via diffusion (extracellular to periplasm)
   L-Proline [extracellular space] ⇌ L-Proline [periplasm]

57. Pyruvate transport via diffusion (extracellular to periplasm)
   Pyruvate [extracellular space] ⇌ Pyruvate [periplasm]
   Genes: WP_072876997.1 or WP_072878674.1

58. Raffinose transport transport via diffusion extracellular to periplasm
   Raffinose [extracellular space] ⇌ Raffinose [periplasm]
   Genes: WP_072875996.1

59. Sulfate transport via diffusion (extracellular to periplasm)
   Sulfate [extracellular space] ⇌ Sulfate [periplasm]
   Genes: WP_072876997.1 or WP_072878674.1

60. Succinate transport via diffusion (extracellular to periplasm)
   Succinate [extracellular space] ⇌ Succinate [periplasm]

61. D-tartrate transport via diffusion (extracellular to periplasm)
   D-tartrate [extracellular space] ⇌ D-tartrate [periplasm]

62. Taurine transport via diffusion (extracellular to periplasm)
   Taurine [extracellular space] ⇌ Taurine [periplasm]
   Genes: WP_072876997.1 or WP_072878674.1

63. L-valine transport via diffusion (extracellular to periplasm)
   L-Valine [extracellular space] ⇌ L-Valine [periplasm]
   Genes: WP_072876997.1 or WP_072878674.1

64. D-xylose transport via diffusion (extracellular to periplasm)
   D-Xylose [extracellular space] ⇌ D-Xylose [periplasm]

65. L-xylulose transport via diffusion (extracellular to periplasm)
   L-Xylulose [extracellular space] ⇌ L-Xylulose [periplasm]

66. Zinc (Zn+2) transport via diffusion (extracellular to periplasm)
   Zinc [extracellular space] ⇌ Zinc [periplasm]
   Genes: WP_072876997.1 or WP_072878674.1

Genes: WP_072876997.1, WP_072878674.1, WP_072875996.1, WP_072879642.1, WP_083569785.1

Subsystem: Transport, Outer Membrane Porin